Organism: Oryza sativa ssp. indica
Source: MapMan bin assignment (PLAZA 5.0)

Component (1):
OsR498G0511001100.01

Component MCM9 (1):
OsR498G0611867000.01

MapMan bin: Cell cycle organisation > DNA replication > initiation > MCM8-9 auxiliary complex
Identifier: 13.2.2.2
Parent bin: Cell cycle organisation > DNA replication > initiation
Child terms with annotated genes: Cell cycle organisation > DNA replication > initiation > MCM8-9 auxiliary complex > component MCM8 (1); Cell cycle organisation > DNA replication > initiation > MCM8-9 auxiliary complex > component MCM9 (1)
